(R)-pantothenate biosynthesis in Planotetraspora mira

Class: Cofactor biosynthesis. Proteins placed by automatic annotation (unreviewed entries).

Sub-pathway: (R)-pantoate from 3-methyl-2-oxobutanoate
Step 1 of 2: 3-methyl-2-oxobutanoate hydroxymethyltransferase (EC 2.1.2.11). Genes: panB_1 (Pmi06nite_03690, A0A8J3TJN9)
  (6R)-5,10-methylene-5,6,7,8-tetrahydrofolate + 3-methyl-2-oxobutanoate + H2O = 2-dehydropantoate + (6S)-5,6,7,8-tetrahydrofolate [RHEA:11824]

Sub-pathway: (R)-pantothenate from (R)-pantoate and beta-alanine
Step 1 of 1: pantoate--beta-alanine ligase (AMP-forming) (EC 6.3.2.1). Genes: panC1 (Pmi06nite_46510, A0A8J3TS79)
  (R)-pantoate + beta-alanine + ATP = (R)-pantothenate + AMP + diphosphate + H(+) [RHEA:10912]
